One subsystem of EMBL GEMs Treponema primitia ZAS 2, a genome-scale metabolic model of Treponema primitia ZAS 2: 3 reactions and 4 genes.
The model file names no subsystems; reactions are grouped by the subsystem or pathway that their identifiers have in BiGG, VMH, KEGG or MetaCyc, so a group may be only a fragment of its pathway.

- H2O + (R)-S-Lactoylglutathione => Reduced glutathione + H+ + D-Lactate in the cytosol. Hydroxyacylglutathione hydrolase (EC 3.1.2.6), encoded by WP_015706736.1 or WP_015707312.1 or WP_015707951.1.
- Dihydroxyacetone phosphate => Methylglyoxal + Phosphate in the cytosol. Methylglyoxal synthase (EC 4.2.3.3), spontaneous (no gene).
- H+ + Methylglyoxal + NADPH => Acetol + NADP+ in the cytosol. Aldose reductase (methylglyoxal) (EC 1.1.1.-), encoded by WP_015709313.1.

Genes: WP_015709313.1, WP_015706736.1, WP_015707312.1, WP_015707951.1

Subsystem: Methylglyoxal Metabolism